L-methionine biosynthesis via salvage pathway in Burkholderia territorii

Class: Amino-acid biosynthesis. Proteins placed by automatic annotation (unreviewed entries).

Other members. Genes: WT27_31800 (A0A125ACG9)
